RNASE4: predicted functional interactions
Reactome functional interaction network. Organism: Homo sapiens.

RNASE4 has a predicted functional interaction (classifier score) with ANG (0.89).